Organism: Nitrosomonas marina. Proteins placed by automatic annotation (unreviewed entries).

Sub-pathway: 5-phospho-alpha-D-ribose 1-diphosphate from D-ribose 5-phosphate (route I)
Step 1 of 1: ribose-phosphate diphosphokinase (EC 2.7.6.1). Genes: prs (SAMN05216326_12835, A0A1I0EK89)
  D-ribose 5-phosphate + ATP = 5-phospho-alpha-D-ribose 1-diphosphate + AMP + H(+) [RHEA:15609]

Pathway: 5-phospho-alpha-D-ribose 1-diphosphate biosynthesis (metabolic intermediate biosynthesis) in Nitrosomonas marina.
